Organism: Solanum tuberosum
Source: PotatoCyc_SGN Gramene table (computationally predicted pathway/genome database)

Steps:
1. gibberellin A12 + 2-oxoglutarate + dioxygen => gibberellin A14 + succinate + CO2 (EC 1.14.11)
   no enzyme is linked to this step in the database
2. gibberellin A14 + dioxygen + 2-oxoglutarate => gibberellin A37 + CO2 + succinate (EC 1.14.11)
   enzyme: GIBBERELLIN 20-OXIDASE, encoded by SGNU280937, SGNU289978, SGNU279806
3. gibberellin A15 (open lactone form) + 2-oxoglutarate + dioxygen => gibberellin A37 + succinate + CO2 (EC 1.14.11)
   no enzyme is linked to this step in the database
4. gibberellin A37 + 2-oxoglutarate + dioxygen => gibberellin A36 + succinate + CO2 + H2O (EC 1.14.11)
   enzyme: GIBBERELLIN 20-OXIDASE, encoded by SGNU280937, SGNU289978, SGNU279806
   follows step 2
5. gibberellin A36 + dioxygen + 2-oxoglutarate + NADP+ => gibberellin A4 + succinate + 2 CO2 + NADPH (EC 1.14.11)
   enzyme: GIBBERELLIN 20-OXIDASE, encoded by SGNU280937, SGNU289978, SGNU279806

Genes (3): SGNU280937, SGNU289978, SGNU279806

The pathway described above is: gibberellin biosynthesis II (early C-3 hydroxylation)

Identifier: PWY-5036
Pathway class: Gibberellin biosynthesis
Linked pathways: gibberellin A15 (open lactone form) -> gibberellin biosynthesis I (non C-3, non C-13 hydroxylation); gibberellin A12 -> gibberellin A12 biosynthesis
Evidence in the reference record: experimental
References: PMID 2236013

Summary (from the reference record of this pathway):
General information: At the time of this review, 136 fully characterized gibberellins (starting with GA1 [PMID 5638147]) have been identified in more than a hundred vascular plant species, seven bacteria and seven fungi [PMID 11986764]. Of these gibberellins only a few have biological activity. Many of the GAs identified early in the history of the discovery of these hormones are the ones which possess the highest biological activity. These include GA1, GA3, GA4, GA5, GA6 and GA7. GA1 is the most active GA for stem elongation in Zea mays and Pisum sativum, while GA4 is the most active GA in Cucurbitaceae and in Arabidopsis thaliana. GA3 (gibberellic acid), on the other hand, has been identified in more than 40 plants and is the major GA in the fungus Gibberella fujikuroi. GA3 is used commercially to promote seed germination, stem elongation and fruit growth. In Lolium, GA5 and GA6 have been shown to enhance flowering, whilst GA1 and GA4 enhanced stem elongation [PMID 12475622]. Gibberellins are diterpenes which, in higher plants, are synthesized in the plastids from glyceraldehyde-3-phosphate and pyruvate via the isopentenyl diphosphate (IPP). They all have either 19 or 20 carbon units grouped into either four or five ring systems (see C20 skeleton and C19 skeleton, respectively). The fifth ring is a lactone ring. GAs containing a tetracyclic ent-gibberellane structure (C20 skeleton) are called C20-GAs, whereas GAs containing a pentacyclic 20-nor-ent-gibberellane structure (C19 skeleton) are called C19-GAs. C20-GAs do not usually have biological activity but can be metabolized to active C19-GAs (note that not all C19-GAs are bioactive). Gibberellins are believed to be synthesized in young tissues of the shoot and also the developing seed. It is uncertain whether young root tissues also produce gibberellins. There is also some evidence that leaves may be the source of some biosynthesis. Active gibberellins show many physiological effects, each depending on the type of gibberellin present as well as the species of plant. Some of the physiological processes stimulated by gibberellins are: i) stimulation of stem elongation by stimulating cell division and elongation, ii) stimulation of bolting/flowering in response to long days, iii) interruption of seed dormancy in plants requiring stratification or light to induce germination, iv) stimulation of enzyme production (α-amylases) in germinating cereal grains for mobilization of seed reserves, v) induction of maleness in dioecious flowers (sex expression), vi) parthenocarpic (seedless) fruit development, and vii) delay of senescence in leaves and citrus fruits. Certain commercial chemicals which are used to stunt growth do so in part because they block the synthesis of gibberellins. Some of these chemicals are phosphon D, amo-1618, cycocel, ancymidol and paclobutrazol (more inhibitors of GA biosynthesis can be found in ). During active growth, the plant will maintain gibberellin homeostasis by metabolizing most gibberellins by rapid hydroxylation to inactive conjugates. Active gibberellin A3 is degraded much slower which helps to explain the symptoms observed in the disease bakanae caused by the rice pathogen Gibberella fujikuroi. This pathogen produces large amounts of GA3 which it secretes. Inactive conjugates might be stored or translocated via the phloem and xylem before their release (activation) at the proper time and in the proper tissue. This pathway: GA12, the first true gibberellin is synthesized in plastids (see gibberellin A12 biosynthesis). It is then further oxidized in the cytosol to a wide range of gibberellins. Depending on the sequence of hydroxylation at the 3β- and 13-positions, parallel pathways branch from GA12 to the C19-GAs, the number and prevalence of these branch pathways varying from species to species. The presence of the early C3-hydroxylation branch pathway, a pathway originating from GA12 and leading to the hydroxylated C19 GA4 via formation of GA14 has been demonstrated in particular in the developing seedlings and endosperm of the pumpkin Cucurbita maxima [PMID 6126862, 9286114]. It was also shown that GA15 could be the subject of C3-hydroxylation, thereby linking the C-3 hydroxylation pathway to the gibberellin biosynthesis I (non C-3, non C-13 hydroxylation). Enzymes: The reactions of this pathway are catalyzed by 2-oxoglutarate-dependent dioxygenases. The first enzyme, gibberellin 3β-hydroxylase catalyzes the hydroxylation of the C-3 carbon of GA12 or GA15. These enzymes generally have broad spectrum of substrates and do not therefore specifically catalyze the early C-3 hydroxylation but also the 3β-hydroxylation reactions of late C-3 hydroxylation pathways. (Note: one pumpkin enzyme encoded by G-9087, however, was shown to specifically catalyze the late C-3 hydroxylation of GA9 to GA4). Gibberellin 20-oxidase, catalyzes the removal of C-20, thereby forming the C19-skeleton in GA4. This enzyme performs the sequential oxidation of C-20 to the alcohol and aldehyde, followed by the removal of the C atom through formation of the 4, 10-lactone ring. The alcohol intermediates (GA15 and GA37) must be in their open lactone form (free alcohol) to be catalyzed by the enzyme. Those gibberellins are however extracted from plants in their closed δ-lactone form (gibberellin A15 (closed lactone form) and gibberellin A37 (closed lactone form)) which is no longer oxidized by GA20-oxidases. Although it is not certain whether this form occurs naturally in planta or is an artifact of the extraction procedure, it is interesting to note that spinach cell-free extracts contain an enzyme able to catalyze the conversion of the δ-lactone form to some free alcohol forms.
